Organism: Tepidicaulis marinus. Proteins placed by automatic annotation (unreviewed entries).

Member: acyl phosphate:glycerol-3-phosphate acyltransferase (EC 2.3.1.275). Genes: plsY (M2A_0690, A0A081B823)
  an acyl phosphate + sn-glycerol 3-phosphate = a 1-acyl-sn-glycero-3-phosphate + phosphate [RHEA:34075]
Member: phosphate acyltransferase (EC 2.3.1.274). Genes: plsX (M2A_0603, A0A081B7T6)
  a fatty acyl-[ACP] + phosphate = an acyl phosphate + holo-[ACP] [RHEA:42292]

Pathway: phospholipid metabolism (lipid metabolism) in Tepidicaulis marinus.
